Schizosaccharomyces_pombe (Yeast-Species-GEMs, models): Vitamin B6 metabolism
Organism: Schizosaccharomyces pombe
8 reactions and 5 genes.

reaction | equation | compartment | EC | gene rule | PMID
r_0069: 4-hydroxy-L-threonine synthase | 4-(phosphonooxy)-L-threonine + H2O → 4-hydroxy-L-threonine + phosphate | cytoplasm | 4.2.3.1 | THRC_SCHPO | -
r_0918: phosphoserine transaminase | 3-phospho-hydroxypyruvate + L-glutamate → 2-oxoglutarate + 3-phospho-serine | cytoplasm | 2.6.1.52 | SERC_SCHPO | -
r_0954: pyridoxamine 5'-phosphate oxidase | H2O + oxygen + pyridoxamine 5'-phosphate → ammonium + hydrogen peroxide + pyridoxal 5'-phosphate | cytoplasm | 1.4.3.5 | PDX3_SCHPO | -
r_0955: pyridoxine 5'-phosphate oxidase | oxygen + pyridoxine 5'-phosphate ⇌ hydrogen peroxide + pyridoxal 5'-phosphate | cytoplasm | 1.4.3.5 | PDX3_SCHPO | -
r_0956: pyridoxine oxidase | oxygen + pyridoxine → hydrogen peroxide + pyridoxal | cytoplasm | 1.4.3.5 | PDX3_SCHPO | -
r_0953: pyridoxal oxidase | ammonium + 2 H2O + 0.5 oxygen + pyridoxal → 2 hydrogen peroxide + pyridoxamine | cytoplasm | 1.4.3.5 | PDX3_SCHPO | -
r_1041: threonine synthase | H2O + O-phospho-L-homoserine → L-threonine + phosphate | cytoplasm | 4.2.3.1 | THRC_SCHPO | -
r_2029: pyridoxine kinase | ATP + pyridoxine → ADP + H+ + pyridoxine 5'-phosphate | cytoplasm | 2.7.1.35 | YELB_SCHPO or YQ9A_SCHPO | -

Genes: THRC_SCHPO, SERC_SCHPO, PDX3_SCHPO, YELB_SCHPO, YQ9A_SCHPO